1D-myo-inositol hexakisphosphate biosynthesis III (Spirodela polyrrhiza)

Organism: Mimulus guttatus
Source: MguttatusCyc enzyme list, placed on PMN pathways by enzyme name (computationally predicted pathway/genome database)

Reaction steps:
1. D-glucopyranose 6-phosphate => 1D-myo-inositol 3-monophosphate (EC 5.5.1.4; MYO-INOSITOL-1-PHOSPHATE-SYNTHASE-RXN)
   enzyme: inositol-3-phosphate synthase, encoded by Migut.H02384
2. myo-inositol + ATP => H+ + 1D-myo-inositol 3-monophosphate + ADP (EC 2.7.1.64; MYO-INOSITOL-1-KINASE-RXN)
   enzyme: myo-inositol 3-kinase, encoded by Migut.N00789
3. 1D-myo-inositol 3-monophosphate + ATP => H+ + D-myo-inositol (3,4)-bisphosphate + ADP (RXN-7202)
   no enzyme is linked to this step in the database
   follows step 1
4. D-myo-inositol (3,4)-bisphosphate + ATP => H+ + D-myo-inositol (3,4,6)-trisphosphate + ADP (RXN-7203)
   no enzyme is linked to this step in the database
5. D-myo-inositol (3,4,6)-trisphosphate + ATP => H+ + D-myo-inositol (3,4,5,6)-tetrakisphosphate + ADP (RXN-7204)
   no enzyme is linked to this step in the database
6. D-myo-inositol (3,4,5,6)-tetrakisphosphate + ATP => H+ + D-myo-inositol 1,3,4,5,6-pentakisphosphate + ADP (EC 2.7.1.134; 2.7.1.134-RXN)
   enzyme: inositol-tetrakisphosphate 1-kinase, encoded by Migut.B00476, Migut.A01014, Migut.N02817, Migut.F00085
7. ATP + D-myo-inositol 1,3,4,5,6-pentakisphosphate => ADP + phytate + H+ (EC 2.7.1.158; RXN-7163)
   enzyme: inositol-1,3,4,5,6-pentakisphosphate 2-kinase, encoded by Migut.C00703, Migut.A01014, Migut.C00755

Genes (8): Migut.H02384, Migut.N00789, Migut.B00476, Migut.A01014, Migut.N02817, Migut.F00085, Migut.C00703, Migut.C00755

Identifier: PWY-4661
Synonyms: lipid-independent phytic acid biosynthesis; lipid-independent InsP6 biosynthesis; lipid-independent phytate biosynthesis; hexakisphosphate biosynthesis (lipid-independent); phytate biosynthesis
Pathway class: Phytate Biosynthesis
Linked pathways: myo-inositol -> myo-inositol biosynthesis
Evidence in the reference record: computational

Summary (from the reference record of this pathway):
General Information: Phytate (phytic acid) is the most abundant myo-inositol phosphate (hexakisphosphate) in plant cells. Phytate serves as a storage form of myo-inositol, phosphate and mineral nutrients for utilization during seed germination and seedling growth. It is deposited within single-membrane storage organelles referred to as protein bodies and is usually present as mixed complexes with minerals (K+, Mg2+, Ca2+, Fe2+, Zn2+) known as phytin [PMID 11590064, 8744268]. Up to 80% of the total seed phosphorus is stored in phytin [PMID 15700415]. Although phytate is found in large quantities in seeds, it is also present in other plant tissues and organs such as pollen, roots, tuber and turions (for review see [PMID 14568069]). The potential of phytate to form very stable complexes with mineral and proteins confers upon this molecule its notorious antinutritional properties. Humans and monogastric animals lack the hydrolytic phytases in their digestive tract. Therefore, the high concentrations of phytate in food grains and its ability to chelate mineral cations compromise mineral absorption. Undigested phytate in animal waste also contributes to eutrophication and environmental phosphorus pollution [PMID 11590064, 11906835]. Currently, little is known of the biosynthesis of phytate. There appears to be several routes of synthesis: a lipid-dependent route which uses Ins(1,4,5)P3 produced from phosphatidylinositol 4,5-biphosphate hydrolysis by phospholipase C, and a lipid-independent route relying on the phosphorylation of myo-inositol or Ins(3)P. This Pathway in Plants: To date the biosynthesis of phytate following this pathway has only been fully reported in the aquatic monocotyledonous plant Spirodela polyrhiza [PMID 8660287] and differs from that reported in the slime mould Dictyostelium discoideum (which goes via Ins(3,4,5)P3 instead of Ins(3,4,6)P3 in this pathway). The sequence of conversions from Ins(3)P1 to phytate has been evidenced by feeding radiolabeled inositol phosphates to Spirodela polyrhiza. No enzymes are available for this organism. Several enzymes have been characterized in maize where this pathway is likely to occur [PMID 15237968, 12586875, 15918884]. Ins(3)P1 can be obtained from two different routes: the conversion of glucose-6-phosphate or myo-inositol. The first reaction is performed by an Ins(3)P1 synthase (MIPS) [PMID 15237968]. The second reaction is catalyzed by a myo-inositol kinase [PMID 15918884]. The enzymes allowing the conversion of Ins(3)P1 to phytate in this pathway have not been characterized in great detail as yet. However a myo-inositol polyphosphate kinase has been detected in maize which phosphorylates Ins(3,4,5,6)P4. Unfortunately, the exact nature of the kinase activity of this enzyme is not yet know as the reaction product have not been characterized [PMID 12586875].
